Pathway: Inositol phosphate metabolism - Pseudomonas cremoricolorata
KEGG pathway psw00562
Organism: Pseudomonas cremoricolorata (Prokaryotes > Bacteria > other Gammaproteobacteria > Pseudomonas)
Projected from a reference pathway through KEGG orthologs, so not all of it need apply to this organism.
Only part of this genome's gene assignments is listed here.
Class: Metabolism > Carbohydrate metabolism

[Reactions]
1D-myo-Inositol 3-phosphate => myo-Inositol. 1D-myo-Inositol 3-phosphate + H2O <=> myo-Inositol + Orthophosphate (R01187, EC 3.1.3.25). Catalysed by myo-inositol-1(or 4)-monophosphatase: LK03_01960.
Inositol 1-phosphate => myo-Inositol. Inositol 1-phosphate + H2O <=> myo-Inositol + Orthophosphate (R01185, EC 3.1.3.25). Catalysed by myo-inositol-1(or 4)-monophosphatase: LK03_01960.
3-Oxopropanoate => Acetyl-CoA. 3-Oxopropanoate + CoA + NAD+ <=> Acetyl-CoA + CO2 + NADH + H+ (R00705, EC 1.2.1.18, 1.2.1.27). Catalysed by malonate-semialdehyde dehydrogenase (acetylating) / methylmalonate-semialdehyde dehydrogenase: LK03_08755, LK03_08835.
3-Oxopropanoate => Acetyl-CoA. 3-Oxopropanoate + CoA + NADP+ <=> Acetyl-CoA + CO2 + NADPH + H+ (R00706, EC 1.2.1.18). Catalysed by malonate-semialdehyde dehydrogenase (acetylating) / methylmalonate-semialdehyde dehydrogenase: LK03_08755, LK03_08835.
Glycerone phosphate => D-Glyceraldehyde 3-phosphate. D-Glyceraldehyde 3-phosphate <=> Glycerone phosphate (R01015, EC 5.3.1.1). Catalysed by triosephosphate isomerase (TIM): LK03_02610.
myo-Inositol 4-phosphate => myo-Inositol. myo-Inositol 4-phosphate + H2O <=> myo-Inositol + Orthophosphate (R01186, EC 3.1.3.25). Catalysed by myo-inositol-1(or 4)-monophosphatase: LK03_01960.
